AGORA2 Photorhabdus luminescens H1 H1 C1: genome-scale metabolic model of Photorhabdus luminescens H1 H1 C1 (version 2.01)
AGORA2 reconstructs the metabolism of human-associated microbes: drafts from KBase/ModelSEED refined with the DEMETER pipeline (Heinken et al. 2023, PMID 36658342).

The model has 1496 reactions, 1319 metabolites and 750 genes. Metabolites by compartment: cytoplasm 1083, extracellular 118, periplasm 118.
Reactions are grouped by the subsystem they have in other AGORA2 strains.

Subsystems (reactions, genes):
- Transport, periplasmatic: 256, 0
- Glycerophospholipid metabolism: 182, 33
- Exchange/demand reaction: 129, 103
- Fatty acid synthesis: 119, 23
- Nucleotide interconversion: 65, 41
- Cell wall biosynthesis: 44, 24
- Valine, leucine, and isoleucine metabolism: 33, 23
- Lipopolysaccharide biosynthesis: 30, 21
- Glycolysis/gluconeogenesis: 29, 25
- Arginine and proline metabolism: 26, 33
- Vitamin B12 metabolism: 25, 18
- Pyrimidine synthesis: 23, 19
- Ubiquinone and other terpenoid-quinone biosynthesis: 22, 13
- Methionine and cysteine metabolism: 22, 20
- Glycine, serine, alanine, and threonine metabolism: 22, 22
- Folate metabolism: 21, 17
- Pentose phosphate pathway: 20, 17
- NAD metabolism: 19, 17
- Citric acid cycle: 18, 21
- Peptide metabolism: 18, 5
- Terpenoid backbone biosynthesis: 18, 10
- Pyruvate metabolism: 17, 20
- Phenylalanine metabolism: 17, 23
- Tyrosine metabolism: 14, 17
- Histidine metabolism: 14, 14
- Respiration: 14, 3
- Vitamin B6 metabolism: 13, 9
- Purine synthesis: 12, 11
- CoA synthesis: 11, 10
- Aminosugar metabolism: 11, 11
- Alanine and aspartate metabolism: 11, 13
- Starch and sucrose metabolism: 11, 5
- Vitamin B2 metabolism: 11, 13
- Inositol phosphate metabolism: 10, 5
- Purine catabolism: 10, 11
- Propanoate metabolism: 10, 15
- Tryptophan metabolism: 10, 8
- Pyrimidine catabolism: 10, 9
- Heme synthesis: 9, 9
- Fructose and mannose metabolism: 9, 7
- Glutamate metabolism: 8, 9
- Fatty acid oxidation: 8, 18
- Thiamine metabolism: 8, 10
- Glyoxylate and dicarboxylate metabolism: 8, 14
- Pentose and glucuronate interconversions: 7, 6
- Glutathione metabolism: 7, 9
- Urea cycle: 7, 6
- Lysine metabolism: 7, 6
- Sulfur metabolism: 6, 8
- Butanoate metabolism: 5, 7
- Biotin metabolism: 5, 8
- Nitrogen metabolism: 5, 2
- Galactose metabolism: 5, 5
- Unassigned: 5, 3
- Nucleotide salvage pathway: 4, 6
- Cholesterol metabolism: 4, 4
- Naphthalene degradation: 4, 4
- Beta-alanine metabolism: 3, 3
- Others: 3, 3
- ROS detoxification: 3, 3
- Polycyclic aromatic hydrocarbon degradation: 2, 2
- Benzoate degradation: 2, 2
- Nucleotide sugar metabolism: 2, 2
- tRNA Charging: 2, 2
- Drug metabolism: 2, 0
- Carbon fixation pathways in prokaryotes: 1, 2
- Aminobenzoate degradation: 1, 1
- Tetrahydrobiopterin metabolism: 1, 2
- Miscellaneous: 1, 3
- Squalene and cholesterol synthesis: 1, 2
- Oxidative phosphorylation: 1, 1
- Lipoate metabolism: 1, 1
- Selenoamino acid metabolism: 1, 1
- Reactions with no subsystem: 1, 0